A KEGG organism pathway
Organism: Hydrocurvibacter sulfurireducens (Prokaryotes > Bacteria > Campylobacterota > Hydrocurvibacte)
Projected from a reference pathway through KEGG orthologs, so not all of it need apply to this organism.
Only part of this genome's gene assignments is listed here.

## Genes
* petA (WCY03_10255): ubiquinol-cytochrome c reductase iron-sulfur subunit [K00411; EC 7.1.1.8]

The pathway described above: Efferocytosis - Hydrocurvibacter sulfurireducens
KEGG pathway hsj04148
Class: Cellular Processes > Transport and catabolism
